Organism: Parvularcula mediterranea. Proteins placed by automatic annotation (unreviewed entries).

Member: preQ1 synthase (EC 1.7.1.13). Genes: queF (HK107_14010, A0A7Y3RNQ3)
  7-aminomethyl-7-carbaguanine + 2 NADP(+) = 7-cyano-7-carbaguanine + 2 NADPH + 3 H(+) [RHEA:13409]
Member: tRNA-guanosine(34) preQ1 transglycosylase (EC 2.4.2.29). Genes: tgt (HK107_02100, A0A7Y3RJD2)
  7-aminomethyl-7-carbaguanine + guanosine(34) in tRNA = 7-aminomethyl-7-carbaguanosine(34) in tRNA + guanine [RHEA:24104]
Member: S-adenosylmethionine:tRNA ribosyltransferase-isomerase (EC 2.4.99.17). Genes: queA (HK107_02120, A0A7Y3RJA5)
  7-aminomethyl-7-carbaguanosine(34) in tRNA + S-adenosyl-L-methionine = epoxyqueuosine(34) in tRNA + adenine + L-methionine + 2 H(+) [RHEA:32155]
Member: epoxyqueuosine reductase (EC 1.17.99.6). Genes: queG (HK107_09670, A0A7Y3RNM3)
  epoxyqueuosine(34) in tRNA + AH2 = queuosine(34) in tRNA + A + H2O [RHEA:32159]

Pathway: tRNA-queuosine biosynthesis (trna modification) in Parvularcula mediterranea.
